A KEGG organism pathway
Organism: Molossus molossus (Pallas's mastiff bat) (Eukaryotes > Animals > Mammals > Chiroptera)
The steps and any description are KEGG's general ones. This genome's genes are matched to them by orthology.

## Reaction sequence 1
1. Tetrahydrofolate <=> 5,10-Methylenetetrahydrofolate. 5,10-Methylenetetrahydrofolate + Glycine + H2O <=> Tetrahydrofolate + L-Serine (R00945, EC 2.1.2.1). Catalysed by glycine hydroxymethyltransferase: SHMT1 (118641314), SHMT2 (118624118).
2. 5,10-Methylenetetrahydrofolate <=> 5,10-Methenyltetrahydrofolate. 5,10-Methylenetetrahydrofolate + NADP+ <=> 5,10-Methenyltetrahydrofolate + NADPH (R01220, EC 1.5.1.5). Catalysed by methylenetetrahydrofolate dehydrogenase (NADP+) / methenyltetrahydrofolate cyclohydrolase / formyltetrahydrofolate synthetase: MTHFD1 (118625248). Alternatively: 5,10-Methylenetetrahydrofolate + NAD+ <=> 5,10-Methenyltetrahydrofolate + NADH (R01218, EC 1.5.1.15). Catalysed by methylenetetrahydrofolate dehydrogenase(NAD+) / 5,10-methenyltetrahydrofolate cyclohydrolase: MTHFD2 (118630779).
3. 5,10-Methenyltetrahydrofolate <=> 10-Formyltetrahydrofolate. 5,10-Methenyltetrahydrofolate + H2O <=> 10-Formyltetrahydrofolate + H+ (R01655, EC 3.5.4.9). Catalysed by methylenetetrahydrofolate dehydrogenase (NADP+) / methenyltetrahydrofolate cyclohydrolase / formyltetrahydrofolate synthetase: MTHFD1; methylenetetrahydrofolate dehydrogenase(NAD+) / 5,10-methenyltetrahydrofolate cyclohydrolase: MTHFD2.
4. 10-Formyltetrahydrofolate <=> Tetrahydrofolate. Tetrahydrofolate + Formate + ATP <=> ADP + Orthophosphate + 10-Formyltetrahydrofolate (R00943, EC 6.3.4.3). Catalysed by methylenetetrahydrofolate dehydrogenase (NADP+) / methenyltetrahydrofolate cyclohydrolase / formyltetrahydrofolate synthetase: MTHFD1; monofunctional C1-tetrahydrofolate synthase, mitochondrial: MTHFD1L (118621011).

## Further reactions
  5-Methyltetrahydrofolate <=> Tetrahydrofolate. 5-Methyltetrahydrofolate + L-Homocysteine <=> Tetrahydrofolate + L-Methionine (R00946, EC 2.1.1.13). Catalysed by 5-methyltetrahydrofolate--homocysteine methyltransferase: MTR (118640540).
  Tetrahydrofolate <=> 5,10-Methylenetetrahydrofolate. [Protein]-S8-aminomethyldihydrolipoyllysine + Tetrahydrofolate <=> Dihydrolipoylprotein + 5,10-Methylenetetrahydrofolate + Ammonia (R04125, EC 2.1.2.10). Catalysed by glycine cleavage system T protein (aminomethyltransferase): AMT (118632936).
  5,10-Methylenetetrahydrofolate => 5-Methyltetrahydrofolate. 5-Methyltetrahydrofolate + NADP+ <=> 5,10-Methylenetetrahydrofolate + NADPH + H+ (R01224, EC 1.5.1.53). Catalysed by methylenetetrahydrofolate reductase (NADPH): MTHFR (118626195).
  5,10-Methylenetetrahydrofolate <=> Dihydrofolate. dUMP + 5,10-Methylenetetrahydrofolate <=> Dihydrofolate + dTMP (R02101, EC 2.1.1.45). Catalysed by thymidylate synthase: TYMS (118618315).
  Dihydrofolate <=> Tetrahydrofolate. Tetrahydrofolate + NAD+ <=> Dihydrofolate + NADH + H+ (R00936, EC 1.5.1.3). Catalysed by dihydrofolate reductase: DHFR (118641389).
  Dihydrofolate <=> Tetrahydrofolate. Tetrahydrofolate + NADP+ <=> Dihydrofolate + NADPH + H+ (R00939, EC 1.5.1.3). Catalysed by dihydrofolate reductase: DHFR.
  5,10-Methenyltetrahydrofolate => Folinic acid. Folinic acid <=> 5,10-Methenyltetrahydrofolate + H2O (R02300, EC 2.1.2.10). Catalysed by glycine cleavage system T protein (aminomethyltransferase): AMT.
  Folinic acid => 5,10-Methenyltetrahydrofolate. ATP + Folinic acid + H+ <=> ADP + Orthophosphate + 5,10-Methenyltetrahydrofolate (R02301, EC 6.3.3.2). Catalysed by 5-formyltetrahydrofolate cyclo-ligase: 118640925.
  5,10-Methenyltetrahydrofolate <=> 5-Formiminotetrahydrofolate. 5-Formiminotetrahydrofolate + H+ <=> 5,10-Methenyltetrahydrofolate + Ammonia (R02302, EC 4.3.1.4). Catalysed by glutamate formiminotransferase / formiminotetrahydrofolate cyclodeaminase: FTCD (118617592).
  5-Formiminotetrahydrofolate <=> Tetrahydrofolate. 5-Formiminotetrahydrofolate + L-Glutamate <=> Tetrahydrofolate + N-Formimino-L-glutamate (R02287, EC 2.1.2.5). Catalysed by glutamate formiminotransferase / formiminotetrahydrofolate cyclodeaminase: FTCD.
  5,10-Methenyltetrahydrofolate => Tetrahydrofolate. 5'-Phosphoribosylglycinamide + 5,10-Methenyltetrahydrofolate + H2O <=> 5'-Phosphoribosyl-N-formylglycinamide + Tetrahydrofolate (R04326, EC 2.1.2.2). Catalysed by phosphoribosylamine--glycine ligase / phosphoribosylglycinamide formyltransferase / phosphoribosylformylglycinamidine cyclo-ligase: GART (118617075).
  Folinic acid => Tetrahydrofolate. Folinic acid + L-Glutamate <=> Tetrahydrofolate + N-Formyl-L-glutamate (R03189, EC 2.1.2.5). Catalysed by glutamate formiminotransferase / formiminotetrahydrofolate cyclodeaminase: FTCD.
  10-Formyltetrahydrofolate => Tetrahydrofolate. 10-Formyltetrahydrofolate + NADP+ + H2O <=> Tetrahydrofolate + CO2 + NADPH + H+ (R00941, EC 1.5.1.6). Catalysed by formyltetrahydrofolate dehydrogenase: ALDH1L1 (118618641), ALDH1L2 (118623650).
  10-Formyltetrahydrofolate => Tetrahydrofolate. L-Methionyl-tRNA + 10-Formyltetrahydrofolate <=> Tetrahydrofolate + N-Formylmethionyl-tRNA (R03940, EC 2.1.2.9). Catalysed by methionyl-tRNA formyltransferase: MTFMT (118633569).
  10-Formyltetrahydrofolate <=> Tetrahydrofolate. 10-Formyltetrahydrofolate + 5'-Phosphoribosylglycinamide <=> Tetrahydrofolate + 5'-Phosphoribosyl-N-formylglycinamide (R04325, EC 2.1.2.2). Catalysed by phosphoribosylamine--glycine ligase / phosphoribosylglycinamide formyltransferase / phosphoribosylformylglycinamidine cyclo-ligase: GART.
  10-Formyltetrahydrofolate <=> Tetrahydrofolate. 10-Formyltetrahydrofolate + 1-(5'-Phosphoribosyl)-5-amino-4-imidazolecarboxamide <=> Tetrahydrofolate + 1-(5'-Phosphoribosyl)-5-formamido-4-imidazolecarboxamide (R04560, EC 2.1.2.3). Catalysed by phosphoribosylaminoimidazolecarboxamide formyltransferase / IMP cyclohydrolase: ATIC (118625236).
  Folate => Tetrahydrofolate. Tetrahydrofolate + 2 NAD+ <=> Folate + 2 NADH + 2 H+ (R00937, EC 1.5.1.3). Catalysed by dihydrofolate reductase: DHFR.
  Folate => Tetrahydrofolate. Tetrahydrofolate + 2 NADP+ <=> Folate + 2 NADPH + 2 H+ (R00940, EC 1.5.1.3). Catalysed by dihydrofolate reductase: DHFR.
  Folate <=> Dihydrofolate. Dihydrofolate + NAD+ <=> Folate + NADH + H+ (R02235, EC 1.5.1.3). Catalysed by dihydrofolate reductase: DHFR.
  Folate <=> Dihydrofolate. Dihydrofolate + NADP+ <=> Folate + NADPH + H+ (R02236, EC 1.5.1.3). Catalysed by dihydrofolate reductase: DHFR.

The pathway described above: One carbon pool by folate - Molossus molossus (Pallas's mastiff bat)
KEGG pathway mmf00670
Class: Metabolism > Metabolism of cofactors and vitamins

## Modules complete in this genome
  Methionine degradation (M00035)
  C1-unit interconversion, eukaryotes (M00141)
  Cysteine biosynthesis, homocysteine + serine => cysteine (M00338)
  Betaine biosynthesis, choline => betaine (M00555)
  Glycine cleavage system (M00621)
  Betaine metabolism, animals, betaine => glycine (M00974)
